Chromatin organisation > nucleosome remodeling > SWI/SNF chromatin remodeling complexes
Brassica oleracea, MapMan bin assignment (PLAZA 5.0)

Identifier: 12.4.1
Parent bin: Chromatin organisation > nucleosome remodeling
Child terms with annotated genes: Chromatin organisation > nucleosome remodeling > SWI/SNF chromatin remodeling complexes > core modules (16); Chromatin organisation > nucleosome remodeling > SWI/SNF chromatin remodeling complexes > BAF-type modules (13); Chromatin organisation > nucleosome remodeling > SWI/SNF chromatin remodeling complexes > plant-specific components (14)

Chromatin organisation > nucleosome remodeling > SWI/SNF chromatin remodeling complexes > core modules (16):
- BolC5t30767H
- BolC3t13249H
- BolC4t28700H
- BolC3t14976H
- BolC3t20869H
- BolC6t37868H
- BolC5t33616H
- BolC8t51169H
- BolC1t05642H
- BolC4t24723H
- BolC9t59134H
- BolC4t27786H
- BolC8t49738H
- BolC3t15384H
- BolC1t00421H
- BolC3t15450H

Chromatin organisation > nucleosome remodeling > SWI/SNF chromatin remodeling complexes > BAF-type modules (13):
- BolC1t01606H
- BolC1t05829H
- BolC2t11839H
- BolC3t14077H
- BolC5t30629H
- BolC6t40082H
- BolC7t42829H
- BolC7t44559H
- BolC7t45681H
- BolC8t49659H
- BolC9t53461H
- BolC9t57449H
- BolC9t58802H

Chromatin organisation > nucleosome remodeling > SWI/SNF chromatin remodeling complexes > plant-specific components (14):
BolC1t00637H, BolC2t06298H, BolC2t09496H, BolC3t14513H, BolC3t14536H, BolC3t21028H, BolC4t23252H, BolC5t30651H, BolC5t32746H, BolC7t46372H, BolC8t48454H, BolC8t50179H, BolC9t53358H, BolC9t58993H
